Organism: Davidia involucrata
Source: MapMan bin assignment (PLAZA 5.0)

Genes assigned to this bin (2):
- Dinv06575
- Dinv16848

MapMan bin: Solute transport > carrier-mediated transport > MOP superfamily > lipid-linked oligosaccharide transporter (RFT)
Identifier: 24.2.4.2
Parent bin: Solute transport > carrier-mediated transport > MOP superfamily
